# Th17 cell differentiation - Lutra lutra (Eurasian river otter)
KEGG pathway llv04659
Organism: Lutra lutra (Eurasian river otter) (Eukaryotes > Animals > Mammals > Carnivora)
The steps and any description are KEGG's general ones. This genome's genes are matched to them by orthology.
Class: Organismal Systems > Immune system

Interactions and regulation (reference wiring, genes placed by orthology):
  Key: -> activation, -| inhibition, => induced expression, =| repressed expression, --- binding, -+- dissociation, ..> indirect effect, -/- lost interaction, ... state change.
  IL1B -> IL1R1/IL1RAP
  IL1R1/IL1RAP -> MAPK14 group (MAPK14, MAPK13, MAPK12, MAPK11, 125096321 [P38]); MTOR (indirect effect)
  MTOR => IRF4/125109422 [IRF4]; RORC; RORA (indirect effect)
  MAPK14 group => IRF4/125109422 [IRF4]; RORC; RORA (indirect effect)
  TGFB1 -> TGFBR1/TGFBR2
  TGFBR1/TGFBR2 -> SMAD2/SMAD3/SMAD4
  SMAD2/SMAD3/SMAD4 => RORC; RORA; IL23R/IL12RB1
  IL21 -> the complex of JAK1/JAK3 + IL21R/IL2RG
  IL6 -> the complex of JAK1/JAK2 + IL6R/IL6ST
  IL23A -> the complex of JAK2 + TYK2 + IL23R/IL12RB1
  IL21R/IL2RG -> STAT3
  STAT3 => RORC; RORA; HIF1A; IL23R/IL12RB1; IL17A; IL17F; IL21; IL22
  IL6R/IL6ST -> STAT3
  IL23R/IL12RB1 -> STAT3
  CD4 --- LCK
  LCK -> 125109384 [ZAP70]
  125109384 [ZAP70] -> LAT
  LAT -> PLCG1
  LAT -> MAPK1/MAPK3; MAPK14 group; MAPK8/MAPK10/MAPK9 (indirect effect)
  PLCG1 -> D-myo-Inositol 1,4,5-trisphosphate; Diacylglycerol
  Diacylglycerol -> PRKCQ
  MAPK14 group -> JUN (phosphorylation)
  MAPK1/MAPK3 -> FOS (phosphorylation)
  MAPK8/MAPK10/MAPK9 -> JUN (phosphorylation)
  Calcium cation -> PPP3CB group (PPP3CB, PPP3CC, PPP3CA, PPP3R2)
  PPP3CB group -> NFATC2/NFATC3 (dephosphorylation)
  NFATC2/NFATC3 => IL17A; IL17F; IL21; IL22
  the complex of HSP90AB1 group (HSP90AB1, HSP90AA1, 125092011 [HSP90A], 125098939 [HSP90A]) + AHR -> IL17A; IL17F; IL21; IL22 (indirect effect)
  the complex of RORC + RORA => IL17A; IL17F; IL21; IL22
  the complex of 125079621 [CD3E] + 125080070 [CD3G] + 125080069 [CD3D] + CD247 --- 125109384 [ZAP70]
  CHUK/IKBKB/IKBKG phosphorylates NFKBIB/NFKBIA/NFKBIE
  IL4 -> the complex of JAK1/JAK3 + IL4R/IL2RG
  IL4R/IL2RG -> STAT6
  STAT6 => GATA3
  GATA3 =| RORC
  IL27/EBI3 -> the complex of IL27RA + JAK1/JAK2 + TYK2
  IFNG -> the complex of JAK1/JAK2 + IFNGR1/IFNGR2
  IL27RA -> STAT1
  STAT1 => TBX21
  IFNGR1/IFNGR2 -> STAT1
  TBX21 -| RUNX1
  RUNX1 => RORC
  SMAD2/SMAD3/SMAD4 => FOXP3
  IL2 -> the complex of JAK1/JAK3 + IL2RA/IL2RB/IL2RG
  Retinoate -> the complex of RARA + RXRA/RXRB/RXRG (indirect effect)
  the complex of RARA + RXRA/RXRB/RXRG => FOXP3
  IL2RA/IL2RB/IL2RG -> STAT5A/125087045 [STAT5B]
  STAT5A/125087045 [STAT5B] => FOXP3
  FOXP3 --- RUNX1
  FOXP3 -| RORC
  RORC => IL17A; IL17F; IL21; IL22

Genes:
  PLCG1 (125109927): 1-phosphatidylinositol 4,5-bisphosphate phosphodiesterase gamma-1 isoform X1 [K01116; EC 3.1.4.11]
  NFKB1 (125093224): nuclear factor NF-kappa-B p105 subunit isoform X1 [K02580]
  NFKBIB (125088499): NF-kappa-B inhibitor beta isoform X1 [K02581]
  125092011: heat shock protein HSP 90-alpha-like [K04079]
  125098939: heat shock protein HSP 90-alpha-like [K04079]
  HSP90AB1 (125101710): heat shock protein HSP 90-beta [K04079]
  HSP90AA1 (125104755): heat shock protein HSP 90-alpha [K04079]
  PPP3CB (125084662): LOW QUALITY PROTEIN: serine/threonine-protein phosphatase 2B catalytic subunit beta isoform-like [K04348; EC 3.1.3.16]
  PPP3CC (125092859): serine/threonine-protein phosphatase 2B catalytic subunit gamma isoform isoform X1 [K04348; EC 3.1.3.16]
  PPP3CA (125093220): serine/threonine-protein phosphatase 2B catalytic subunit alpha isoform isoform X1 [K04348; EC 3.1.3.16]
  MAPK1 (125081690): mitogen-activated protein kinase 1 [K04371; EC 2.7.11.24]
  MAPK3 (125090203): mitogen-activated protein kinase 3 [K04371; EC 2.7.11.24]
  FOS (125105343): protein c-Fos [K04379]
  IL1R1 (125108912): interleukin-1 receptor type 1-like isoform X1 [K04386]
  TGFBR2 (125105441): TGF-beta receptor type-2 isoform X1 [K04388; EC 2.7.11.30]
  MAPK8 (125084526): mitogen-activated protein kinase 8 isoform X1 [K04440; EC 2.7.11.24]
  MAPK10 (125093137): mitogen-activated protein kinase 10 isoform X1 [K04440; EC 2.7.11.24]
  MAPK9 (125099732): mitogen-activated protein kinase 9 isoform X1 [K04440; EC 2.7.11.24]
  125096321: mitogen-activated protein kinase 13-like [K04441; EC 2.7.11.24]
  MAPK14 (125101777): mitogen-activated protein kinase 14 isoform X1 [K04441; EC 2.7.11.24]
  MAPK13 (125103018): mitogen-activated protein kinase 13 [K04441; EC 2.7.11.24]
  MAPK12 (125106184): mitogen-activated protein kinase 12 isoform X1 [K04441; EC 2.7.11.24]
  MAPK11 (125106185): mitogen-activated protein kinase 11 isoform X1 [K04441; EC 2.7.11.24]
  JAK2 (125083905): tyrosine-protein kinase JAK2 [K04447; EC 2.7.10.2]
  JUN (125098159): transcription factor Jun [K04448]
  CHUK (125084339): LOW QUALITY PROTEIN: inhibitor of nuclear factor kappa-B kinase subunit alpha-like [K04467; EC 2.7.11.10]
  SMAD2 (125081717): mothers against decapentaplegic homolog 2 [K04500]
  SMAD4 (125082527): mothers against decapentaplegic homolog 4 [K04501]
  IL1B (125109148): interleukin-1 beta [K04519]
  TGFBR1 (125083498): TGF-beta receptor type-1 isoform X1 [K04674; EC 2.7.11.30]
  IFNG (125107054): interferon gamma [K04687]
  STAT3 (125086956): signal transducer and activator of transcription 3 isoform X1 [K04692]
  IL1RAP (125102154): interleukin 1 receptor accessory protein [K04723]
  NFKBIA (125105211): NF-kappa-B inhibitor alpha [K04734]
  RELA (125078405): transcription factor p65 isoform X1 [K04735]
  IL6R (125086464): interleukin-6 receptor subunit alpha-like isoform X1 [K05055]
  IL6ST (125099966): interleukin-6 receptor subunit beta isoform X1 [K05060]
  IL12RB1 (125082312): interleukin-12 receptor subunit beta-1-like [K05063]
  IL23R (125098012): interleukin 23 receptor [K05065]
  IL2RA (125106633): interleukin-2 receptor subunit alpha-like isoform X1 [K05068]
  IL2RB (125107622): interleukin-2 receptor subunit beta-like isoform X1 [K05069]
  IL2RG (125092325): cytokine receptor common subunit gamma [K05070]
  IL4R (125090748): interleukin-4 receptor subunit alpha-like isoform X1 [K05071]
  IL21R (125090951): interleukin-21 receptor-like isoform X1 [K05075]
  IFNGR1 (125102526): interferon gamma receptor 1-like [K05132]
  IFNGR2 (125095012): interferon gamma receptor 2 [K05133]
  IL6 (125081177): interleukin 6 [K05405]
  IL23A (125106750): interleukin 23 subunit alpha [K05426]
  IL2 (125093350): interleukin-2 [K05429]
  IL4 (125100382): interleukin-4 [K05430]
  IL21 (125094288): interleukin 21 [K05434]
  IL22 (125107898): interleukin 22 [K05445]
  IL17A (125103110): interleukin 17A [K05489]
  IL17F (125102747): interleukin 17F [K05494]
  LCK (125098819): tyrosine-protein kinase Lck [K05856; EC 2.7.10.2]
  NFKBIE (125101714): NF-kappa-B inhibitor epsilon [K05872]
  PPP3R2 (125083501): calcineurin subunit B type 2 [K06268]
  125080069: T-cell surface glycoprotein CD3 delta chain-like [K06450]
  125079621: T-cell surface glycoprotein CD3 epsilon chain-like isoform X1 [K06451]
  125080070: T-cell surface glycoprotein CD3 gamma chain-like [K06452]
  CD247 (125086307): T-cell surface glycoprotein CD3 zeta chain-like isoform X1 [K06453]
  CD4 (125107477): T-cell surface glycoprotein CD4-like isoform X1 [K06454]
  125101704: HLA class II histocompatibility antigen, DQ alpha 2 chain-like isoform X1 [K06752]
  125101705: HLA class II histocompatibility antigen, DQ beta 1 chain-like isoform X1 [K06752]
  125101706: SLA class II histocompatibility antigen, DQ haplotype D alpha chain-like isoform X1 [K06752]
  125102650: HLA class II histocompatibility antigen, DM beta chain-like isoform X1 [K06752]
  125102651: HLA class II histocompatibility antigen, DM alpha chain-like [K06752]
  125103079: LOW QUALITY PROTEIN: HLA class II histocompatibility antigen, DP beta 1 chain-like [K06752]
  125103096: HLA class II histocompatibility antigen, DO alpha chain-like [K06752]
  125103134: RLA class II histocompatibility antigen, DP alpha-1 chain-like [K06752]
  125103156: DLA class II histocompatibility antigen, DR-1 beta chain [K06752]
  125103158: HLA class II histocompatibility antigen, DR alpha chain [K06752]
  125103275: HLA class II histocompatibility antigen, DO beta chain-like [K06752]
  MTOR (125097001): serine/threonine-protein kinase mTOR [K07203; EC 2.7.11.1]
  IKBKB (125094028): inhibitor of nuclear factor kappa-B kinase subunit beta [K07209; EC 2.7.11.10]
  IKBKG (125091312): inhibitor of nuclear factor kappa-B kinase subunit gamma [K07210]
  125109384: tyrosine-protein kinase ZAP-70 isoform X1 [K07360; EC 2.7.10.2]
  LAT (125090866): linker for activation of T cells family member 1 [K07362]
  HIF1A (125105653): hypoxia-inducible factor 1-alpha [K08268]
  RUNX1 (125094779): runt-related transcription factor 1 isoform X1 [K08367]
  RXRA (125083110): retinoic acid receptor RXR-alpha [K08524]
  RXRB (125102136): retinoic acid receptor RXR-beta isoform X1 [K08525]
  RXRG (125085901): retinoic acid receptor RXR-gamma isoform X1 [K08526]
  RARA (125087842): retinoic acid receptor alpha isoform X1 [K08527]
  RORA (125104950): nuclear receptor ROR-alpha isoform X1 [K08532]
  RORC (125098332): nuclear receptor ROR-gamma isoform X1 [K08534]
  AHR (125080882): aryl hydrocarbon receptor-like [K09093]
  IRF4 (125102973): interferon regulatory factor 4 isoform X1 [K09445]
  125109422: interferon regulatory factor 4-like isoform X1 [K09445]
  FOXP3 (125091733): forkhead box protein P3 isoform X1 [K10163]
  TBX21 (125088080): T-box transcription factor TBX21 [K10166]
  JAK1 (125097987): tyrosine-protein kinase JAK1 [K11217; EC 2.7.10.2]
  JAK3 (125082365): tyrosine-protein kinase JAK3 isoform X1 [K11218; EC 2.7.10.2]
  TYK2 (125084878): non-receptor tyrosine-protein kinase TYK2-like isoform X1 [K11219; EC 2.7.10.2]
  STAT1 (125095018): signal transducer and activator of transcription 1-alpha/beta isoform X1 [K11220]
  STAT5A (125087281): signal transducer and activator of transcription 5A isoform X1 [K11223]
  125087045: signal transducer and activator of transcription 5B isoform X1 [K11224]
  STAT6 (125106707): signal transducer and activator of transcription 6 isoform X1 [K11225]
  TGFB1 (125089683): transforming growth factor beta-1 proprotein isoform X1 [K13375]
  NFATC2 (125108646): LOW QUALITY PROTEIN: nuclear factor of activated T-cells, cytoplasmic 2-like [K17332]
  NFATC3 (125089105): nuclear factor of activated T-cells, cytoplasmic 3 isoform X1 [K17333]
  GATA3 (125107177): trans-acting T-cell-specific transcription factor GATA-3 isoform X1 [K17895]
  PRKCQ (125106530): protein kinase C theta type isoform X1 [K18052; EC 2.7.11.13]
  IL27RA (125083627): interleukin 27 receptor alpha [K19598]
  IL27 (125090677): interleukin 27 subunit alpha [K22629]
  SMAD3 (125105231): mothers against decapentaplegic homolog 3 [K23605]
  EBI3 (125086688): interleukin 27 subunit beta [K24476]
